S-adenosyl-L-methionine biosynthesis in Gossypium armourianum

Class: Amino-acid biosynthesis. Proteins placed by automatic annotation (unreviewed entries).

Sub-pathway: S-adenosyl-L-methionine from L-methionine
Step 1 of 1: methionine adenosyltransferase (EC 2.5.1.6). Genes: Goarm_018646 (A0A7J9IJ25), Goarm_011376 (A0A7J9IXM7), Goarm_014836 (A0A7J9J8R8), Goarm_016323 (A0A7J9JEL7), Goarm_017693 (A0A7J9JGX1), Goarm_006721 (A0A7J9JIW9), Goarm_010307 (A0A7J9JVT2)
  L-methionine + ATP + H2O = S-adenosyl-L-methionine + phosphate + diphosphate [RHEA:21080]
